Pathway: Arginine biosynthesis - Granulicella mallensis
KEGG pathway gma00220
Organism: Granulicella mallensis (Prokaryotes > Bacteria > Acidobacteriota > Granulicella)
Derived from the reference map by orthology, which does not show that the pathway is active here.
Class: Metabolism > Amino acid metabolism

Ornithine biosynthesis, glutamate => ornithine (module M00028, complete in this genome):
Step 1: L-Glutamate => N-Acetyl-L-glutamate. Acetyl-CoA + L-Glutamate <=> CoA + N-Acetyl-L-glutamate (R00259, EC 2.3.1.1). Catalysed by amino-acid N-acetyltransferase: AciX8_2088; glutamate N-acetyltransferase / amino-acid N-acetyltransferase: AciX8_1887.
Step 2: N-Acetyl-L-glutamate => N-Acetyl-L-glutamate 5-phosphate. ATP + N-Acetyl-L-glutamate <=> ADP + N-Acetyl-L-glutamate 5-phosphate (R02649, EC 2.7.2.8). Catalysed by acetylglutamate kinase: AciX8_2094.
Step 3: N-Acetyl-L-glutamate 5-phosphate => N-Acetyl-L-glutamate 5-semialdehyde. N-Acetyl-L-glutamate 5-semialdehyde + Orthophosphate + NADP+ <=> N-Acetyl-L-glutamate 5-phosphate + NADPH + H+ (R03443, EC 1.2.1.38). Catalysed by N-acetyl-gamma-glutamyl-phosphate reductase: AciX8_2095.
Step 4: N-Acetyl-L-glutamate 5-semialdehyde => N-Acetylornithine. N-Acetylornithine + 2-Oxoglutarate <=> N-Acetyl-L-glutamate 5-semialdehyde + L-Glutamate (R02283, EC 2.6.1.11). Catalysed by acetylornithine/N-succinyldiaminopimelate aminotransferase: AciX8_2093.
Step 5: N-Acetylornithine => L-Ornithine. N-Acetylornithine + H2O <=> Acetate + L-Ornithine (R00669, EC 3.5.1.16). Catalysed by acetylornithine deacetylase: AciX8_1974, AciX8_2427. Alternatively: N-Acetylornithine + L-Glutamate <=> L-Ornithine + N-Acetyl-L-glutamate (R02282, EC 2.3.1.35). Catalysed by glutamate N-acetyltransferase / amino-acid N-acetyltransferase: AciX8_1887.

Ornithine-ammonia cycle (module M00978, complete in this genome):
Step 1: Ammonia => L-Glutamine. ATP + L-Glutamate + Ammonia <=> ADP + Orthophosphate + L-Glutamine (R00253, EC 6.3.1.2). Catalysed by glutamine synthetase: AciX8_1285.
Step 2: L-Glutamine => Carbamoyl phosphate. 2 ATP + L-Glutamine + HCO3- + H2O <=> 2 ADP + Orthophosphate + L-Glutamate + Carbamoyl phosphate (R00575, EC 6.3.5.5). Catalysed by carbamoyl-phosphate synthase large subunit: AciX8_1330; carbamoyl-phosphate synthase small subunit: AciX8_1327.
Step 3: Carbamoyl phosphate => L-Citrulline. Carbamoyl phosphate + L-Ornithine <=> Orthophosphate + L-Citrulline (R01398, EC 2.1.3.3). Catalysed by ornithine carbamoyltransferase: AciX8_2092.
Step 4: L-Citrulline => N-(L-Arginino)succinate. ATP + L-Citrulline + L-Aspartate <=> AMP + Diphosphate + N-(L-Arginino)succinate (R01954, EC 6.3.4.5). Catalysed by argininosuccinate synthase: AciX8_2090.
Step 5: N-(L-Arginino)succinate => L-Arginine. N-(L-Arginino)succinate <=> Fumarate + L-Arginine (R01086, EC 4.3.2.1). Catalysed by argininosuccinate lyase: AciX8_2089.
Step 6: L-Arginine => CO2 + Ammonia. L-Arginine + 2 H2O <=> L-Ornithine + CO2 + 2 Ammonia (R13308, EC 3.5.3.27). Catalysed by arginine dihydrolase: AciX8_2441.

Further reactions:
  N-Acetyl-L-citrulline => L-Citrulline. N-Acetyl-L-citrulline + H2O <=> Acetate + L-Citrulline (R09107, EC 3.5.1.16). Catalysed by acetylornithine deacetylase: AciX8_1974, AciX8_2427.
  L-Glutamate <=> Ammonia. L-Glutamate + NAD+ + H2O <=> 2-Oxoglutarate + Ammonia + NADH + H+ (R00243, EC 1.4.1.3). Catalysed by glutamate dehydrogenase (NAD(P)+): AciX8_0803.
  L-Glutamate <=> Ammonia. L-Glutamate + NADP+ + H2O <=> 2-Oxoglutarate + Ammonia + NADPH + H+ (R00248, EC 1.4.1.3). Catalysed by glutamate dehydrogenase (NAD(P)+): AciX8_0803.
  L-Glutamine => Ammonia. L-Glutamine + H2O <=> L-Glutamate + Ammonia (R00256, EC 6.3.5.5). Catalysed by carbamoyl-phosphate synthase large subunit: AciX8_1330; carbamoyl-phosphate synthase small subunit: AciX8_1327.
  Urea <=> Urea-1-carboxylate. ATP + Urea + HCO3- <=> ADP + Orthophosphate + Urea-1-carboxylate (R00774, EC 6.3.4.6). Catalysed by urea/guanidine carboxylase: AciX8_2293.
  Urea-1-carboxylate => CO2. Urea-1-carboxylate + H2O <=> 2 CO2 + 2 Ammonia (R00005, EC 3.5.1.54). Catalysed by allophanate hydrolase: AciX8_2294.
  2-Oxoglutarate => L-Glutamate. L-Aspartate + 2-Oxoglutarate <=> Oxaloacetate + L-Glutamate (R00355, EC 2.6.1.1). Catalysed by aspartate aminotransferase: AciX8_2103.

Other genes on the map:
  AciX8_4501: hypothetical protein [K05826]

Compounds on the reference map, across all species:
CO2; Ammonia; L-Glutamate; 2-Oxoglutarate; L-Aspartate; L-Arginine; L-Glutamine; L-Ornithine; Urea; Fumarate; Carbamoyl phosphate; HCO3-; L-Citrulline; N-Acetylornithine; N-Acetyl-L-glutamate; Urea-1-carboxylate; N-Acetyl-L-glutamate 5-semialdehyde; N-(L-Arginino)succinate; N-Acetyl-L-glutamate 5-phosphate; N-Acetyl-L-citrulline; LysW-L-glutamate; LysW-L-glutamyl 5-phosphate; LysW-L-glutamate 5-semialdehyde; LysW-L-ornithine

Modules complete in this genome:
  Ornithine biosynthesis, glutamate => ornithine (M00028)
  Arginine biosynthesis, ornithine => arginine (M00844)
  Ornithine-ammonia cycle (M00978)

Related pathways:
  Citrate cycle (TCA cycle); Pyrimidine metabolism; Alanine, aspartate and glutamate metabolism; Arginine and proline metabolism; D-Amino acid metabolism; Nitrogen metabolism
